Cell wall biosynthesis in Paeniclostridium sordellii JGS6961
Subsystem of AGORA2 Paeniclostridium sordellii JGS6961, a genome-scale metabolic model of Paeniclostridium sordellii JGS6961, version 2.01. It holds 36 reactions and 21 genes.
Reactions are grouped by the subsystem they have in other AGORA2 strains.

- N-Acetyl-beta-D-mannosaminyl-1,4-N-acetyl-D- glucosaminyldiphosphoundecaprenol + 45 CDPglycerol <=> 45 CMP + 45 proton + Prenol-45n teichoic acid in the cytoplasm. CDP-glycerol polyglycerophosphate glycerophosphotransferase, no gene assigned.
- 45 D-alanine + 45 ATP + Prenol-45n teichoic acid => 45 AMP + 45 Water + 45 Diphosphate + Prenol-45n teichoic acid-alanine substituted in the cytoplasm. D-alanine-polyphosphoribitol ligase, encoded by Paeniclostridium_sordellii_JGS6961__.RAST.CDS.2189 and Paeniclostridium_sordellii_JGS6961__.RAST.CDS.2190 and Paeniclostridium_sordellii_JGS6961__.RAST.CDS.2191 and Paeniclostridium_sordellii_JGS6961__.RAST.CDS.2192.
- Peptidoglycan polymer (n-1 subunits) + Prenol-45n teichoic acid-alanine substituted <=> glycerol teichoic acid (n=45), linked, D-ala substituted + Undecaprenyl phosphate in the cytoplasm. Teichoic acid D-alanine substituted export, no gene assigned.
- UDP-N-acetyl-alpha-D-glucosamine(2-) + Undecaprenyl phosphate => UMP + Undecaprenyl diphospho N-acetyl-glucosamine in the cytoplasm. UDP-N-acetylglucosamine:undecaprenylphosphate N-acetylglucosamine -1-phosphate transferase (EC 2.7.8.33), no gene assigned.
- Water + 30 UDP-N-acetyl-D-galactosamine(2-) + 30 UDPglucose <=> minor teichoic acid (acetylgalactosamine glucose phosphate, n=30) + 30 UDP + 30 UMP in the cytoplasm. Minor teichoic acid synthesis (n=30), no gene assigned.
- UDP-N-acetylmuramoyl-L-alanyl-gamma-D-glutamyl-L-lysyl-D-alanyl-D-alanine + Undecaprenyl phosphate => Undecaprenyl-diphospho-N-acetylmuramoyl-L-alanyl-gamma-D-glutamyl-L-lysyl-D-alanyl-D-alanine + UMP in the cytoplasm. phospho-N-acetylmuramoyl-pentapeptide-transferase (gamma-glutamate) (EC 2.7.8.13), encoded by Paeniclostridium_sordellii_JGS6961__.RAST.CDS.2535.
- Undecaprenyl-diphospho-N-acetylmuramoyl-L-alanyl-gamma-D-glutamyl-L-lysyl-D-alanyl-D-alanine + UDP-N-acetyl-alpha-D-glucosamine(2-) => proton + Undecaprenyl-diphospho-N-acetylmuramoyl-(N-acetylglucosamine)-L-alanyl-gamma-D-glutamyl-L-lysyl-D-alanyl-D-alanine + UDP in the cytoplasm. UDP-N-acetylglucosamine-N-acetylmuramyl-(pentapeptide)pyrophosphoryl-undecaprenol N-acetylglucosamine transferase (EC 2.4.1.227), encoded by Paeniclostridium_sordellii_JGS6961__.RAST.CDS.2538.
- Undecaprenyl phosphate + UDP-N-acetylmuramoyl-L-alanyl-D-glutamyl-meso-2,6-diaminopimeloyl-D-alanyl-D-alanine => Undecaprenyl-diphospho-N-acetylmuramoyl-L-alanyl-D-glutamyl-meso-2,6-diaminopimeloyl-D-alanyl-D-alanine + UMP in the cytoplasm. phospho-N-acetylmuramoyl-pentapeptide-transferase (meso-2,6-diaminopimelate) (EC 2.7.8.13), encoded by Paeniclostridium_sordellii_JGS6961__.RAST.CDS.2535.
- UDP-N-acetyl-alpha-D-glucosamine(2-) + Undecaprenyl-diphospho-N-acetylmuramoyl-L-alanyl-D-glutamyl-meso-2,6-diaminopimeloyl-D-alanyl-D-alanine => proton + Undecaprenyl-diphospho-N-acetylmuramoyl-(N-acetylglucosamine)-L-ala-D-glu-meso-2,6-diaminopimeloyl-D-ala-D-ala + UDP in the cytoplasm. UDP-N-acetylglucosamine-N-acetylmuramyl-(pentapeptide)pyrophosphoryl-undecaprenol N-acetylglucosamine transferase (EC 2.4.1.227), encoded by Paeniclostridium_sordellii_JGS6961__.RAST.CDS.2538.
- Peptidoglycan polymer (n-1 subunits) + proton + Undecaprenyl-diphospho-N-acetylmuramoyl-(N-acetylglucosamine)-L-ala-D-glu-meso-2,6-diaminopimeloyl-D-ala-D-ala => Peptidoglycan polymer (n subunits) + Carbon dioxide + Undecaprenyl diphosphate in the cytoplasm. Peptidoglycan subunit synthesis, encoded by Paeniclostridium_sordellii_JGS6961__.RAST.CDS.2241 or Paeniclostridium_sordellii_JGS6961__.RAST.CDS.785 or Paeniclostridium_sordellii_JGS6961__.RAST.CDS.3072.
- Water + Undecaprenyl diphosphate => proton + hydrogenphosphate + Undecaprenyl phosphate in the cytoplasm. undecaprenyl-diphosphatase (EC 3.6.1.27), encoded by Paeniclostridium_sordellii_JGS6961__.RAST.CDS.128.
- Peptidoglycan polymer (n-1 subunits) + Prenol-45n teichoic acid-glucose substituted <=> glycerol teichoic acid (n=45), linked, glucose substituted + Undecaprenyl phosphate in the cytoplasm. Teichoic acid glucose substituted export, no gene assigned.
- Peptidoglycan polymer (n-1 subunits) + Prenol-45n teichoic acid <=> glycerol teichoic acid (n=45), linked, unsubstituted + Undecaprenyl phosphate in the cytoplasm. Teichoic acid unsubstituted export, no gene assigned.
- Prenol-45n teichoic acid + 45 UDPglucose <=> 45 proton + Prenol-45n teichoic acid-glucose substituted + 45 UDP in the cytoplasm. Polyglycerol-phosphate alpha-glucosyltransferase, no gene assigned.
- Acetyl-CoA + D-Glucosamine 1-phosphate => N-Acetyl-D-glucosamine 1-phosphate + Coenzyme A + proton in the cytoplasm. glucosamine-1-phosphate N-acetyltransferase (EC 2.3.1.157), encoded by Paeniclostridium_sordellii_JGS6961__.RAST.CDS.3384 and Paeniclostridium_sordellii_JGS6961__.RAST.CDS.3384.
- 3-hydroxyadipyl-CoA + Nicotinamide adenine dinucleotide => 2 proton + Nicotinamide adenine dinucleotide - reduced + 3-Oxoadipyl-CoA in the cytoplasm. 3-hydroxybutyryl-CoA dehydrogenase (EC 1.1.1.157), no gene assigned.
- Glycerol 3-phosphate + fa6coa,Iso-C16:0 CoA Isohexadecanoyl-CoA <=> 1-hexadecanoyl-sn-glycerol 3-phosphate + Coenzyme A in the cytoplasm. Hexadecanoyl(palmitoyl)-glycerol-3-phosphate O-acyltransferase, encoded by Paeniclostridium_sordellii_JGS6961__.RAST.CDS.2612 and Paeniclostridium_sordellii_JGS6961__.RAST.CDS.2559.
- D-Glucosamine 1-phosphate <=> D-Glucosamine 6-phosphate in the cytoplasm. phosphoglucosamine mutase (EC 5.4.2.10), encoded by Paeniclostridium_sordellii_JGS6961__.RAST.CDS.3127.
- Glycerol 3-phosphate + Stearoyl-CoA (n-C18:0CoA) => 1-octadecanoyl-sn-glycerol 3-phosphate + Coenzyme A in the cytoplasm. Stearoyl-glycerol-3-phosphate O-acyltransferase, encoded by Paeniclostridium_sordellii_JGS6961__.RAST.CDS.2612 and Paeniclostridium_sordellii_JGS6961__.RAST.CDS.2559.
- Glycerol 3-phosphate + Tetradecanoyl-CoA (n-C14:0CoA) <=> 1-tetradecanoyl-sn-glycerol 3-phosphate + Coenzyme A in the cytoplasm. Tetradecanoyl-CoA(myristoyl)-glycerol-3-phosphate O-acyltransferase, encoded by Paeniclostridium_sordellii_JGS6961__.RAST.CDS.2612 and Paeniclostridium_sordellii_JGS6961__.RAST.CDS.2559.
- 24 D-alanine + 24 ATP + Myristoyllipoteichoic acid (n=24), linked, unsubstituted => 24 AMP + 24 Water + Myristoyllipoteichoic acid (n=24), linked, D-alanine substituted + 24 Diphosphate in the cytoplasm. Myristoyl-lipoteichoic acid synthesis n=24 unlinked D-alanine substituted, encoded by Paeniclostridium_sordellii_JGS6961__.RAST.CDS.2192.
- 24 D-alanine + 24 ATP + Palmitoyllipoteichoic acid (n=24), linked, unsubstituted => 24 AMP + 24 Water + Palmitoyllipoteichoic acid (n=24), linked, D-alanine substituted + 24 Diphosphate in the cytoplasm. Palmitoyl-lipoteichoic acid synthesis n=24 unlinked D-alanine substituted, encoded by Paeniclostridium_sordellii_JGS6961__.RAST.CDS.2192.
- 24 D-alanine + 24 ATP + Stearoyllipoteichoic acid (n=24), linked, unsubstituted => 24 AMP + 24 Water + 24 Diphosphate + Stearoyllipoteichoic acid (n=24), linked, D-alanine substituted in the cytoplasm. Stearoyl-lipoteichoic acid synthesis n=24 unlinked D-alanine substituted, encoded by Paeniclostridium_sordellii_JGS6961__.RAST.CDS.2192.
- Anteisopentadecanoyllipoteichoic acid (n=24), linked, unsubstituted + 24 D-alanine + 24 ATP => Anteisopentadecanoyllipoteichoic acid (n=24), linked, D-alanine substituted + 24 AMP + 24 Water + 24 Diphosphate in the cytoplasm. Anteisopentadecanoyl-lipoteichoic acid synthesis n=24 unlinked D-alanine substituted, encoded by Paeniclostridium_sordellii_JGS6961__.RAST.CDS.2192.
- Anteisoheptadecanoyllipoteichoic acid (n=24), linked, unsubstituted + 24 D-alanine + 24 ATP => Anteisoheptadecanoyllipoteichoic acid (n=24), linked, D-alanine substituted + 24 AMP + 24 Water + 24 Diphosphate in the cytoplasm. Anteisoheptadecanoyl-lipoteichoic acid synthesis n=24 unlinked D-alanine substituted, encoded by Paeniclostridium_sordellii_JGS6961__.RAST.CDS.2192.
- 24 D-alanine + 24 ATP + Isotetradecanoyllipoteichoic acid (n=24), linked, unsubstituted => 24 AMP + 24 Water + Isotetradecanoyllipoteichoic acid (n=24), linked, D-alanine substituted + 24 Diphosphate in the cytoplasm. Isotetradecanoyl-lipoteichoic acid synthesis n=24 unlinked D-alanine substituted, encoded by Paeniclostridium_sordellii_JGS6961__.RAST.CDS.2192.
- 24 D-alanine + 24 ATP + Isopentadecanoyllipoteichoic acid (n=24), linked, unsubstituted => 24 AMP + 24 Water + Isopentadecanoyllipoteichoic acid (n=24), linked, D-alanine substituted + 24 Diphosphate in the cytoplasm. Isopentadecanoyl-lipoteichoic acid synthesis n=24 unlinked D-alanine substituted, encoded by Paeniclostridium_sordellii_JGS6961__.RAST.CDS.2192.
- 24 D-alanine + 24 ATP + Isohexadecanoyllipoteichoic acid (n=24), linked, unsubstituted => 24 AMP + 24 Water + Isohexadecanoyllipoteichoic acid (n=24), linked, D-alanine substituted + 24 Diphosphate in the cytoplasm. Isohexadecanoyl-lipoteichoic acid synthesis n=24 unlinked D-alanine substituted, encoded by Paeniclostridium_sordellii_JGS6961__.RAST.CDS.2192.
- 24 D-alanine + 24 ATP + Isoheptadecanoyllipoteichoic acid (n=24), linked, unsubstituted => 24 AMP + 24 Water + Isoheptadecanoyllipoteichoic acid (n=24), linked, D-alanine substituted + 24 Diphosphate in the cytoplasm. Isoheptadecanoyl-lipoteichoic acid synthesis n=24 unlinked D-alanine substituted, encoded by Paeniclostridium_sordellii_JGS6961__.RAST.CDS.2192.
- proton + Nicotinamide adenine dinucleotide phosphate - reduced + UDP-N-acetyl-3-O-(1-carboxyvinyl)-D-glucosamine => Nicotinamide adenine dinucleotide phosphate + UDP-N-acetylmuramate in the cytoplasm. UDP-N-acetylenolpyruvoylglucosamine reductase (EC 1.1.1.158), encoded by Paeniclostridium_sordellii_JGS6961__.RAST.CDS.2763.
- L-alanine + ATP + UDP-N-acetylmuramate => ADP + proton + hydrogenphosphate + UDP-N-acetylmuramoyl-L-alanine in the cytoplasm. UDP-N-acetylmuramoyl-L-alanine synthetase (EC 6.3.2.8), encoded by Paeniclostridium_sordellii_JGS6961__.RAST.CDS.3381.
- ATP + D-Glutamate + UDP-N-acetylmuramoyl-L-alanine => ADP + proton + hydrogenphosphate + UDP-N-acetylmuramoyl-L-alanyl-D-glutamate in the cytoplasm. UDP-N-acetylmuramoyl-L-alanyl-D-glutamate synthetase (EC 6.3.2.9), encoded by Paeniclostridium_sordellii_JGS6961__.RAST.CDS.2536.
- meso-2,6-Diaminoheptanedioate + ATP + UDP-N-acetylmuramoyl-L-alanyl-D-glutamate => ADP + proton + hydrogenphosphate + UDP-N-acetylmuramoyl-L-alanyl-D-gamma-glutamyl-meso-2,6-diaminopimelate in the cytoplasm. UDP-N-acetylmuramoyl-L-alanyl-D-glutamyl-meso-2,6-diaminopimelate synthetase (EC 6.3.2.13), encoded by Paeniclostridium_sordellii_JGS6961__.RAST.CDS.2524.
- D-Alanyl-D-alanine + ATP + UDP-N-acetylmuramoyl-L-alanyl-D-gamma-glutamyl-meso-2,6-diaminopimelate => ADP + proton + hydrogenphosphate + UDP-N-acetylmuramoyl-L-alanyl-D-glutamyl-meso-2,6-diaminopimeloyl-D-alanyl-D-alanine in the cytoplasm. UDP-N-acetylmuramoyl-L-alanyl-D-glutamyl-meso-2,6-diaminopimeloyl-D-alanyl-D-alanine synthetase (EC 6.3.2.15), no gene assigned.
- Farnesyl diphosphate + 8 Isopentenyl diphosphate => 8 Diphosphate + Undecaprenyl diphosphate in the cytoplasm. Undecaprenyl diphosphate synthase (EC 2.5.1.31), encoded by Paeniclostridium_sordellii_JGS6961__.RAST.CDS.2491 or Paeniclostridium_sordellii_JGS6961__.RAST.CDS.1848.
- 2-Octaprenyl-6-methoxy-1,4-benzoquinone + S-Adenosyl-L-methionine => 2-Octaprenyl-3-methyl-6-methoxy-1,4-benzoquinone + S-Adenosyl-L-homocysteine + proton in the cytoplasm. URFGTT (EC 2.1.1.-), encoded by Paeniclostridium_sordellii_JGS6961__.RAST.CDS.2306.